# Protein modification > cysteine disulfide formation > endoplasmic reticulum > protein disulfide isomerase (PDI-A)

Organism: Vaccinium macrocarpon
Source: MapMan bin assignment (PLAZA 5.0)

Genes assigned to this bin (3):
- vmacro19723
- vmacro14456
- vmacro01554

Identifier: 18.12.1.5
Parent bin: Protein modification > cysteine disulfide formation > endoplasmic reticulum
